Glycerolipid metabolism in Taeniopygia guttata
Subsystem of Path2Models BMID000000140511, a genome-scale metabolic model of Taeniopygia guttata. It holds 18 reactions and 39 genes.
The model assigns no subsystems; reactions are grouped by the KEGG pathway of their KEGG reaction, so a group may be only a fragment of its pathway. Arrows are two-way because the pipeline did not curate directions.

- H(+) + 3-phospho-D-glycerate + ADP ⇌ D-glycerate + ATP in the intracellular. ATP:(R)-glycerate 3-phosphotransferase (EC 2.7.1.31), encoded by 100230701.
- H2O + D-glyceraldehyde + NAD(+) ⇌ 2 H(+) + NADH(2-) + D-glycerate in the intracellular. D-Glyceraldehyde:NAD+ oxidoreductase (EC 1.2.1.3), encoded by ALDH2 or ALDH7A1 or ALDH9A1 or 100226132.
- H(+) + NADH(2-) + D-glyceraldehyde ⇌ NAD(+) + alditol in the intracellular. Glycerol:NAD+ oxidoreductase (EC 1.1.1.1, 1.1.1.2, 1.1.1.21, 1.1.1.6, 1.1.1.72), encoded by LOC100231722.
- H2O + a monoacylglycerol ⇌ H(+) + fatty acid anion + alditol in the intracellular. 1-acylglycerol acylhydrolase (EC 3.1.1.23, 3.1.1.79), encoded by MGLL.
- H2O + a triacylglycerol ⇌ H(+) + 1,2-diacyl-sn-glycerol + fatty acid anion in the intracellular. triacylglycerol acylhydrolase (EC 3.1.1.3, 3.1.1.34, 3.1.1.79), encoded by LOC100218590 or PNPLA2 or LIPG or CEL or LIPC or LOC100231740 or DGAT2.
- CoA + a triacylglycerol ⇌ acyl-CoA + 1,2-diacyl-sn-glycerol in the intracellular. acyl-CoA:1,2-diacyl-sn-glycerol O-acyltransferase (EC 2.3.1.20), encoded by DGAT2 or LOC100218590 or PNPLA2 or LIPG or CEL or LIPC or LOC100231740.
- 1,2-diacyl-sn-glycerol + phosphate ⇌ a 1,2-diacylglycerol-3-phosphate + H2O in the intracellular. 1,2-diacyl-sn-glycerol 3-phosphate phosphohydrolase (EC 3.1.3.4, 3.1.3.81), encoded by PLPP1 or PLPP3 or LPIN2 or LPIN1 or DGKH or DGKD or DGKQ or DGKZ or LOC100227325 or DGKB or DGKE.
- a 1,2-diacylglycerol-3-phosphate + CoA ⇌ 1-acyl-sn-glycerol 3-phosphate + acyl-CoA in the intracellular. acyl-CoA:1-acyl-sn-glycerol-3-phosphate 2-O-acyltransferase (EC 2.3.1.51), encoded by MBOAT2 or 100225268 or AGPAT4 or AGPAT2 or MBOAT1 or AGPAT3.
- H(+) + 1-acyl-sn-glycerol 3-phosphate + ADP ⇌ a monoacylglycerol + ATP in the intracellular. ATP:acylglycerol 3-phosphotransferase (EC 2.7.1.94), encoded by AGK.
- H2O + 1,2-diacyl-sn-glycerol ⇌ H(+) + a monoacylglycerol + fatty acid anion in the intracellular. 1,2-diacyl-sn-glycerol acylhydrolase (EC 3.1.1.-, 3.1.1.3, 3.1.1.79), encoded by LOC100218590 or PNPLA2 or LIPG or CEL or LIPC or LOC100231740.
- a triacylglycerol ⇌ fatty acid anion + alditol in the intracellular. Glycerol acylhydrolase (EC 3.1.1.34), encoded by LPL.
- H(+) + sn-glycerol 3-phosphate(2-) + ADP ⇌ ATP + alditol in the intracellular. ATP:glycerol 3-phosphotransferase (EC 2.7.1.30), encoded by GK.
- H(+) + D-glyceraldehyde + NADPH ⇌ NADP(+) + alditol in the intracellular. Glycerol:NADP+ oxidoreductase (EC 1.1.1.1, 1.1.1.2, 1.1.1.21, 1.1.1.72), encoded by LOC100231722 or AKR1A1.
- H2O + sn-glycerol 3-phosphate(2-) ⇌ alditol + phosphate in the intracellular. sn-glycerol-3-phosphate phosphohydrolase (EC 3.1.3.21), encoded by GK.
- CoA + 1-acyl-sn-glycerol 3-phosphate ⇌ acyl-CoA + sn-glycerol 3-phosphate(2-) in the intracellular. acyl-CoA:sn-glycerol-3-phosphate 1-O-acyltransferase (EC 2.3.1.15), encoded by GPAT4 or GPAM.
- H(+) + a 1,2-diacylglycerol-3-phosphate + ADP ⇌ ATP + 1,2-diacyl-sn-glycerol in the intracellular. ATP:1,2-diacylglycerol 3-phosphotransferase (EC 2.7.1.107), encoded by DGKH or DGKD or DGKQ or DGKZ or LOC100227325 or DGKB or DGKE or PLPP1 or PLPP3 or LPIN2 or LPIN1.
- H(+) + ADP + glycerone phosphate ⇌ ATP + glycerone in the intracellular. ATP:glycerone phosphotransferase (EC 2.7.1.29), encoded by TKFC.
- 3-[alpha-D-galactosyl-(1->6)-beta-D-galactosyl]-1,2-diacyl-sn-glycerol + H2O ⇌ D-galactopyranose + 1,2-diacyl-3-beta-D-galactosyl-sn-glycerol in the intracellular. Digalactosyl-diacylglycerol galactohydrolase (EC 3.2.1.22), encoded by GLA.